Organism: Fulvimarina manganoxydans. Proteins placed by automatic annotation (unreviewed entries).

Sub-pathway: glycolate from 2-phosphoglycolate
Step 1 of 1: phosphoglycolate phosphatase (EC 3.1.3.18). Genes: SAMN06297251_101140 (A0A1W1YBU2)
  2-phosphoglycolate + H2O = glycolate + phosphate [RHEA:14369]

Pathway: glycolate biosynthesis (organic acid metabolism) in Fulvimarina manganoxydans.
